S-Adenosyl-L-Methionine Cycle (SMP0502172)

Organism: Neisseria cinerea ATCC 14685
Category: Metabolite Pathway / Metabolic
Propagated by homology from SMP0002092

Description:
The S-adenosyl-L-methionine cycle starts with S-adenosyl-L-methionine reacting with (a demethylated methyl donor ) dimethylglycine resulting in the release of a hydrogen ion, a betain (a methylated methyl donor) and a S-adenosyl-L-homocysteine. The s-adenosyl-L-homocysteine reacts with a water molecule through a S-adenosylhomocysteine nucleosidase resulting in the release of a adenine and a ribosyl-L-homocysteine. This compound in turn reacts with a s-ribosylhomocysteine lyase resulting in the release of a l-homocysteine and a autoinducer 2. The L-homocysteine reacts with a N5-methyl-tetrahydropteroyl tri-L-glutamate through a methionine synthase resulting in the release of a tetrahydropteroyl tri-L-glutamate and a methione. The methionine in turn reacts with a water molecule and ATP molecule through a methionine adenosyltransferase resulting in the release of a diphosphate, a phosphate and a s-adenosyl-L-methionine.

Reactions among these elements:
1. S-Adenosylhomocysteine + Water => Adenine; enzyme: 5'-methylthioadenosine/S-adenosylhomocysteine nucleosidase
2. S-Adenosylhomocysteine + Water => Adenine +  S-ribosyl-L-homocysteine; enzyme: 5'-methylthioadenosine/S-adenosylhomocysteine nucleosidase
3.  S-ribosyl-L-homocysteine => Homocysteine + autoinducer 2; enzyme:  S-ribosylhomocysteine lyase

Proteins:
 5'-methylthioadenosine/S-adenosylhomocysteine nucleosidase; S-ribosylhomocysteine lyase; Isocitrate dehydrogenase [NADP]; Cytochrome c

Genes in the diagram:
mtnN, luxS, NEICINOT_03293, NEICINOT_04250

Compounds and other labels in the diagram:
5-Methyltetrahydrofolic acid; Adenine; Adenosine triphosphate; autoinducer 2; Dimethylglycine; Homocysteine; Hydrogen Ion; L-Methionine; Phosphate; Pyrophosphate; S-Adenosylhomocysteine; S-Adenosylmethionine;  S-ribosyl-L-homocysteine; Tetrahydrofolic acid; Water